Propanoate metabolism in unclassified Blautia (metagenomic species pangenome msp_1041)
Subsystem of Gut microbiome atlas model msp_1041, a genome-scale metabolic model of unclassified Blautia (metagenomic species pangenome msp_1041). It holds 5 reactions.
The model file names no subsystems; reactions are grouped by the subsystem or pathway that their identifiers have in BiGG, VMH, KEGG or MetaCyc, so a group may be only a fragment of its pathway.

reaction | equation | compartment | EC | gene rule | PMID
rxn00741: 2-Hydroxybutyrate:NAD+ oxidoreductase | NADH + H+ + 2-Oxobutyrate => NAD + 2-Hydroxybutyrate | cytosol | 1.1.1.27 | - | -
rxn00748: Glycerone-phosphate phospho-lyase | Glycerone-phosphate => Phosphate + H+ + 2-Oxopropanal | cytosol | 4.2.3.3 | - | -
rxn02123: Lactoyl-CoA hydro-lyase | Lactoyl-CoA <=> H2O + Acrylyl-CoA | cytosol | 4.2.1.54 | - | -
rxn04794: Acetyl-CoA:formate C-acetyltransferase | CoA + 2-Oxobutyrate => Formate + Propionyl-CoA | cytosol | 2.3.1.54 | - | -
rxn00670: acetyl-CoA:phosphate acetyltransferase | Phosphate + H+ + Propionyl-CoA <=> CoA + Propionyl phosphate | cytosol | 2.3.1.8 | - | -